Isopentenyl diphosphate biosynthesis via DXP pathway in Mucilaginibacter ginkgonis

Class: Isoprenoid biosynthesis. Proteins placed by automatic annotation (unreviewed entries).

Sub-pathway: isopentenyl diphosphate from 1-deoxy-D-xylulose 5-phosphate
Step 1 of 6: 1-deoxy-D-xylulose-5-phosphate reductoisomerase (EC 1.1.1.267). Genes: dxr (GO620_006320, A0A6I4HW49)
  2-C-methyl-D-erythritol 4-phosphate + NADP(+) = 1-deoxy-D-xylulose 5-phosphate + NADPH + H(+) [RHEA:13717]
Step 2 of 6: 2-C-methyl-D-erythritol 4-phosphate cytidylyltransferase (EC 2.7.7.60). Genes: ispD (GO620_009105, A0A7T7F7S2)
  2-C-methyl-D-erythritol 4-phosphate + CTP + H(+) = 4-CDP-2-C-methyl-D-erythritol + diphosphate [RHEA:13429]
Step 3 of 6: 4-(cytidine 5'-diphospho)-2-C-methyl-D-erythritol kinase (EC 2.7.1.148). Genes: ispE (GO620_004365, A0A6I4I7A3)
  4-CDP-2-C-methyl-D-erythritol + ATP = 4-CDP-2-C-methyl-D-erythritol 2-phosphate + ADP + H(+) [RHEA:18437]
Step 4 of 6: 2-C-methyl-D-erythritol 2,4-cyclodiphosphate synthase (EC 4.6.1.12). Genes: ispF (GO620_016250, A0A6I4IND3)
  4-CDP-2-C-methyl-D-erythritol 2-phosphate = 2-C-methyl-D-erythritol 2,4-cyclic diphosphate + CMP [RHEA:23864]
Step 5 of 6: (E)-4-hydroxy-3-methylbut-2-enyl-diphosphate synthase (flavodoxin) (EC 1.17.7.3); (E)-4-hydroxy-3-methylbut-2-enyl-diphosphate synthase (ferredoxin) (EC 1.17.7.1). Genes: ispG (GO620_016260, A0A6I4HYE7)
  (2E)-4-hydroxy-3-methylbut-2-enyl diphosphate + oxidized [flavodoxin] + H2O + 2 H(+) = 2-C-methyl-D-erythritol 2,4-cyclic diphosphate + reduced [flavodoxin] [RHEA:43604]
  (2E)-4-hydroxy-3-methylbut-2-enyl diphosphate + 2 oxidized [2Fe-2S]-[ferredoxin] + H2O = 2-C-methyl-D-erythritol 2,4-cyclic diphosphate + 2 reduced [2Fe-2S]-[ferredoxin] + H(+) [RHEA:26119]
Step 6 of 6: 4-hydroxy-3-methylbut-2-enyl diphosphate reductase (EC 1.17.7.4). Genes: ispH (GO620_010395, A0A6I4HZE6)
  isopentenyl diphosphate + 2 oxidized [2Fe-2S]-[ferredoxin] + H2O = (2E)-4-hydroxy-3-methylbut-2-enyl diphosphate + 2 reduced [2Fe-2S]-[ferredoxin] + 2 H(+) [RHEA:24488]
  dimethylallyl diphosphate + 2 oxidized [2Fe-2S]-[ferredoxin] + H2O = (2E)-4-hydroxy-3-methylbut-2-enyl diphosphate + 2 reduced [2Fe-2S]-[ferredoxin] + 2 H(+) [RHEA:24825]
